EMBL GEMs Actinosynnema mirum DSM 43827: Transport
Organism: Actinosynnema mirum DSM 43827
94 reactions and 95 genes.
The model file names no subsystems; reactions are grouped by the subsystem or pathway that their identifiers have in BiGG, VMH, KEGG or MetaCyc, so a group may be only a fragment of its pathway.

reaction | equation | compartment | EC | gene rule | PMID
2 Phosphoglycolate transport inout via proton symport | H+ [extracellular space] + 2-Phosphoglycolate [extracellular space] ⇌ 2-Phosphoglycolate [cytosol] + H+ [cytosol] | several | - | - | -
4-hydroxy-L-threonine transport | 4-Hydroxy-L-threonine [extracellular space] ⇌ 4-Hydroxy-L-threonine [periplasm] | several | - | WP_012783489.1 | -
ACYSBMNt | Acetyl-cystine-bimane [cytosol] ⇌ Acetyl-cystine-bimane [extracellular space] | several | - | - | -
L-arabinose transport via ABC system | ATP [cytosol] + H2O [cytosol] + L-Arabinose [extracellular space] → ADP [cytosol] + L-Arabinose [cytosol] + H+ [cytosol] + Phosphate [cytosol] | several | 3.6.3.17 | WP_015800764.1 or (WP_015800623.1 and WP_015801235.1 and WP_015801730.1) | -
L-arabinose transport via proton symport | L-Arabinose [extracellular space] + H+ [extracellular space] ⇌ L-Arabinose [cytosol] + H+ [cytosol] | several | - | WP_015802167.1 | -
BMNt | Bimane [cytosol] ⇌ Bimane [extracellular space] | several | - | - | -
Butanesulfonate transport via ABC system | ATP [cytosol] + H2O [cytosol] + Butanesulfonate [extracellular space] → ADP [cytosol] + H+ [cytosol] + Phosphate [cytosol] + Butanesulfonate [cytosol] | several | - | - | -
Calcium transport inout via proton antiporter | Calcium [cytosol] + H+ [extracellular space] ⇌ H+ [cytosol] + Calcium [extracellular space] | several | - | WP_015802505.1 | -
Cadmium transport out via ABC system | ATP [cytosol] + Cadmium [cytosol] + H2O [cytosol] → ADP [cytosol] + H+ [cytosol] + Phosphate [cytosol] + Cadmium [extracellular space] | several | 3.6.3.46 | WP_015801900.1 | -
Cellobiose transport via ATP transporter | ATP [cytosol] + H2O [cytosol] + Cellobiose [extracellular space] → ADP [cytosol] + H+ [cytosol] + Phosphate [cytosol] + Cellobiose [cytosol] | several | - | WP_015800516.1 and WP_015800517.1 and WP_015800518.1 and WP_015804875.1 | -
Choline transport via ABC system | ATP [cytosol] + H2O [cytosol] + Choline [extracellular space] → ADP [cytosol] + Choline [cytosol] + H+ [cytosol] + Phosphate [cytosol] | several | - | WP_015804956.1 and WP_015804957.1 and WP_015804959.1 and WP_084799286.1 | -
Chloride transport via proton antiport (2:1) (periplasm) | H+ [cytosol] + 2 Chloride [extracellular space] ⇌ 2 Chloride [cytosol] + H+ [extracellular space] | several | - | - | -
Dextrin transport in via proton symport | H+ [extracellular space] + Dextrin [extracellular space] → H+ [cytosol] + Dextrin [cytosol] | several | - | - | -
1-deoxy-d-xyluose transport | 1-deoxy-D-xylulose [extracellular space] ⇌ 1-deoxy-D-xylulose [periplasm] | several | - | WP_012783489.1 | -
Ethanolamine transport inout via proton symport | Ethanolamine [extracellular space] + H+ [extracellular space] → Ethanolamine [cytosol] + H+ [cytosol] | several | - | WP_015800910.1 | -
Ethanesulfonate transport via ABC system | ATP [cytosol] + H2O [cytosol] + Ethanesulfonate [extracellular space] → ADP [cytosol] + H+ [cytosol] + Phosphate [cytosol] + Ethanesulfonate [cytosol] | several | - | - | -
Iron (II) transport via ABC system | ATP [cytosol] + H2O [cytosol] + Fe2+ [extracellular space] → ADP [cytosol] + Fe2+ [cytosol] + H+ [cytosol] + Phosphate [cytosol] | several | - | WP_015802794.1 and WP_041838061.1 | -
Iron (III) transport via ABC system | ATP [cytosol] + H2O [cytosol] + Fe3+ [extracellular space] → ADP [cytosol] + Fe3+ [cytosol] + H+ [cytosol] + Phosphate [cytosol] | several | 3.6.3.30 | WP_015802794.1 and WP_041838061.1 | -
Ferric iron uptake, plasma membrane | Fe3+ [extracellular space] → Fe3+ [cytosol] | several | - | WP_015803028.1 and WP_015803029.1 and WP_015803030.1 | -
Iron  III  dicitrate transport via ABC system | ATP [cytosol] + H2O [cytosol] + 2 Citrate [extracellular space] + Fe3+ [extracellular space] → ADP [cytosol] + 2 Citrate [cytosol] + Fe3+ [cytosol] + H+ [cytosol] + Phosphate [cytosol] | several | - | WP_012782963.1 and WP_015803035.1 and WP_015803774.1 | -
D-fructose transport via PEP:Pyr PTS | Phosphoenolpyruvate [cytosol] + D-Fructose [extracellular space] → D-Fructose 1-phosphate [cytosol] + Pyruvate [cytosol] | several | - | WP_012783679.1 or WP_012783680.1 or (WP_012783680.1 and WP_015805737.1) | -
Fumarate reversible transport via symport | Fumarate [extracellular space] + H+ [extracellular space] ⇌ Fumarate [cytosol] + H+ [cytosol] | several | - | WP_015805078.1 | -
D galactose transport in via proton symport | D-Galactose [extracellular space] + H+ [extracellular space] → D-Galactose [cytosol] + H+ [cytosol] | several | - | WP_015802167.1 | -
D-glucose transport via ABC system | ATP [cytosol] + H2O [cytosol] + D-Glucose [extracellular space] → ADP [cytosol] + D-Glucose [cytosol] + H+ [cytosol] + Phosphate [cytosol] | several | 3.6.3.17 | WP_012783431.1 and WP_012783432.1 and WP_041837352.1 | -
D gluconate transport via proton symport | H+ [extracellular space] + D Gluconate [extracellular space] → H+ [cytosol] + D Gluconate [cytosol] | several | - | - | -
D-gluconate transport via proton symport, reversible | D-Gluconate [extracellular space] + H+ [extracellular space] ⇌ D-Gluconate [cytosol] + H+ [cytosol] | several | - | WP_015804185.1 | -
L-glutamine transport via ABC system | ATP [cytosol] + H2O [cytosol] + L-Glutamine [extracellular space] → ADP [cytosol] + L-Glutamine [cytosol] + H+ [cytosol] + Phosphate [cytosol] | several | 3.6.3.21 | WP_015800289.1 and WP_015800292.1 and WP_015800611.1 and WP_015802290.1 | -
L-glutamate transport via ABC system | ATP [cytosol] + H2O [cytosol] + L-Glutamate [extracellular space] → ADP [cytosol] + L-Glutamate [cytosol] + H+ [cytosol] + Phosphate [cytosol] | several | 3.6.3.21 | WP_015805657.1 and WP_015805658.1 | -
L glutamate transport via proton symport  reversible | L-Glutamate [extracellular space] + H+ [extracellular space] ⇌ L-Glutamate [cytosol] + H+ [cytosol] | several | - | WP_015805078.1 | -
Glucan transport via ATP transporter | ATP [cytosol] + H2O [cytosol] + Beta-1,3/1,4-glucan (Barley, n=6, Glc beta1->3,4 Glc) [extracellular space] → ADP [cytosol] + H+ [cytosol] + Phosphate [cytosol] + Beta-1,3/1,4-glucan (Barley, n=6, Glc beta1->3,4 Glc) [cytosol] | several | - | - | -
Glucan transport via ATP transporter | ATP [cytosol] + H2O [cytosol] + Beta-1,3/1,4-glucan (Barley, n=4, Glc beta1->3,4 Glc) [extracellular space] → ADP [cytosol] + H+ [cytosol] + Phosphate [cytosol] + Beta-1,3/1,4-glucan (Barley, n=4, Glc beta1->3,4 Glc) [cytosol] | several | - | - | -
Na+/glutamate symport | L-Glutamate [extracellular space] + Sodium [extracellular space] → L-Glutamate [cytosol] + Sodium [cytosol] | several | - | WP_015805078.1 | -
Glycine betaine transport via ABC system | ATP [cytosol] + H2O [cytosol] + Glycine betaine [extracellular space] → ADP [cytosol] + Glycine betaine [cytosol] + H+ [cytosol] + Phosphate [cytosol] | several | - | WP_015804956.1 and WP_015804957.1 and WP_015804959.1 and WP_084799286.1 | -
Glycine betaine transport via proton symport, reversible | Glycine betaine [extracellular space] + H+ [extracellular space] ⇌ Glycine betaine [cytosol] + H+ [cytosol] | several | - | WP_012782681.1 | -
Sn-Glycerol 3-phosphate transport via ABC system | ATP [cytosol] + H2O [cytosol] + Glycerol 3-phosphate [extracellular space] → ADP [cytosol] + Glycerol 3-phosphate [cytosol] + H+ [cytosol] + Phosphate [cytosol] | several | 3.6.3.20 | (WP_015801650.1 and WP_015802981.1 and WP_015803330.1) or (WP_012782983.1 and WP_015800683.1 and WP_015801728.1 and WP_015801729.1) | -
Glycerol transport via uniport (facilitated diffusion) | Glycerol [extracellular space] → Glycerol [cytosol] | several | - | WP_015805094.1 | -
Hexadecanoate transport via proton symport | H+ [periplasm] + Hexadecanoate (n-C16:0) [periplasm] → H+ [cytosol] + Hexadecanoate (n-C16:0) [cytosol] | several | - | WP_012783498.1 | -
Hexanesulfonate transport via ABC system | ATP [cytosol] + H2O [cytosol] + Hexanesulfonate [extracellular space] → ADP [cytosol] + H+ [cytosol] + Phosphate [cytosol] + Hexanesulfonate [cytosol] | several | - | - | -
L histidine reversible transport via proton symport | H+ [extracellular space] + L-Histidine [extracellular space] ⇌ H+ [cytosol] + L-Histidine [cytosol] | several | - | WP_012783152.1 or WP_015800865.1 | -
Ydroxyphenylacetate transport in via proton symporter | H+ [extracellular space] + 4-Hydroxyphenylacetate [extracellular space] ⇌ H+ [cytosol] + 4-Hydroxyphenylacetate [cytosol] | several | - | WP_049796820.1 | -
L isoleucine reversible transport via proton symport | H+ [extracellular space] + L-Isoleucine [extracellular space] ⇌ H+ [cytosol] + L-Isoleucine [cytosol] | several | - | WP_015801210.1 and WP_015801211.1 | -
Inositol transport in via proton symport | H+ [extracellular space] + Myo-Inositol [extracellular space] ⇌ H+ [cytosol] + Myo-Inositol [cytosol] | several | - | - | -
Isethionate transport via ABC system | ATP [cytosol] + H2O [cytosol] + Isethionate [extracellular space] → ADP [cytosol] + H+ [cytosol] + Phosphate [cytosol] + Isethionate [cytosol] | several | - | - | -
Lactose transport via ABC system (import) | ATP [cytosol] + H2O [cytosol] + Lactose [extracellular space] → ADP [cytosol] + H+ [cytosol] + Lactose [cytosol] + Phosphate [cytosol] | several | - | WP_012783590.1 and WP_012783591.1 and WP_012783592.1 | -
L leucine reversible transport via proton symport | H+ [extracellular space] + L-Leucine [extracellular space] ⇌ H+ [cytosol] + L-Leucine [cytosol] | several | - | WP_015801210.1 and WP_015801211.1 | -
Laminoribiose transport via ABC-transporter | ATP [cytosol] + H2O [cytosol] + Laminaribiose [extracellular space] → ADP [cytosol] + H+ [cytosol] + Phosphate [cytosol] + Laminaribiose [cytosol] | several | - | - | -
L lysine transport out via proton antiport reversible | L-Lysine [cytosol] + H+ [extracellular space] → H+ [cytosol] + L-Lysine [extracellular space] | several | - | WP_015804561.1 | -
L malate reversible transport via proton symport | H+ [extracellular space] + L-Malate [extracellular space] ⇌ H+ [cytosol] + L-Malate [cytosol] | several | - | WP_015805078.1 | -
Maltose transport via ABC system | ATP [cytosol] + H2O [cytosol] + Maltose [extracellular space] → ADP [cytosol] + H+ [cytosol] + Maltose [cytosol] + Phosphate [cytosol] | several | 3.6.3.19 | WP_012783431.1 and WP_012783432.1 and WP_041837352.1 | -
MALTHPabc | ATP [cytosol] + H2O [cytosol] + Maltoheptaose [extracellular space] → ADP [cytosol] + H+ [cytosol] + Maltoheptaose [cytosol] + Phosphate [cytosol] | several | - | WP_012783431.1 and WP_012783432.1 and WP_041837352.1 | -
Mannobiose transport via ABC transporter | ATP [cytosol] + H2O [cytosol] + Mannobiose (beta-1,4) [extracellular space] → ADP [cytosol] + H+ [cytosol] + Phosphate [cytosol] + Mannobiose (beta-1,4) [cytosol] | several | - | (WP_015800516.1 and WP_015800517.1 and WP_015800518.1 and WP_015804875.1) or (WP_015800517.1 and WP_015800518.1 and WP_015804875.1 and WP_015804877.1) | -
Mannotriose transport via ABC transporter | ATP [cytosol] + H2O [cytosol] + Mannotriose (beta-1,4) [extracellular space] → ADP [cytosol] + H+ [cytosol] + Phosphate [cytosol] + Mannotriose (beta-1,4) [cytosol] | several | - | WP_015800516.1 and WP_015800517.1 and WP_015800518.1 and WP_015804875.1 | -
Mannotetraose transport via ABC transporter | ATP [cytosol] + H2O [cytosol] + Mannotetraose [extracellular space] → ADP [cytosol] + H+ [cytosol] + Phosphate [cytosol] + Mannotetraose [cytosol] | several | - | WP_015800516.1 and WP_015800517.1 and WP_015800518.1 and WP_015804875.1 | -
L-methionine transport via ABC system | ATP [cytosol] + H2O [cytosol] + L-Methionine [extracellular space] → ADP [cytosol] + H+ [cytosol] + L-Methionine [cytosol] + Phosphate [cytosol] | several | - | WP_012783271.1 and WP_012783272.1 and WP_012783273.1 | -
Magnesium transport in/out via permease (no H+) | Magnesium [extracellular space] → Magnesium [cytosol] | several | - | WP_012783425.1 or WP_012783439.1 | -
Manganese transport in via proton symport | H+ [extracellular space] + Mn2+ [extracellular space] → H+ [cytosol] + Mn2+ [cytosol] | several | - | WP_084798896.1 | -
Methanesulfonate transport via ABC system | ATP [cytosol] + H2O [cytosol] + Methanesulfonate [extracellular space] → ADP [cytosol] + H+ [cytosol] + Methanesulfonate [cytosol] + Phosphate [cytosol] | several | - | - | -
Sodium proton antiporter (H:NA is 2) | Sodium [cytosol] + 2 H+ [extracellular space] → 2 H+ [cytosol] + Sodium [extracellular space] | several | - | WP_012782893.1 | -
Nitrate transport in via nitrite antiport | Nitrite [cytosol] + Nitrate [extracellular space] → Nitrate [cytosol] + Nitrite [extracellular space] | several | - | WP_015800876.1 | -
O-antigen unit (O5) translocase | H+ [periplasm] + Undecaprenyl diphosphate galactose-rhamnose-mannose-abequose-acetyl [cytosol] → H+ [cytosol] + Undecaprenyl diphosphate galactose-rhamnose-mannose-abequose-acetyl [periplasm] | several | - | - | -
O-antigen unit (O5) translocase | Undecaprenyl diphosphate galactose-rhamnose-mannose-abequose-acetyl [periplasm] → Undecaprenyl diphosphate galactose-rhamnose-mannose-abequose-acetyl [extracellular space] | several | - | - | -
Pdima translocase | Phthiocerol dimycocerosate A (Mtb) [cytosol] → Phthiocerol dimycocerosate A (Mtb) [extracellular space] | several | - | - | -
L phenylalanine reversible transport via proton symport | H+ [extracellular space] + L-Phenylalanine [extracellular space] ⇌ H+ [cytosol] + L-Phenylalanine [cytosol] | several | - | WP_015800865.1 | -
Phosphate transport via ABC system | ATP [cytosol] + H2O [cytosol] + Phosphate [extracellular space] → ADP [cytosol] + H+ [cytosol] + 2 Phosphate [cytosol] | several | 3.6.3.27 | WP_015805491.1 | -
L-proline transport via ABC system | ATP [cytosol] + H2O [cytosol] + L-Proline [extracellular space] → ADP [cytosol] + H+ [cytosol] + Phosphate [cytosol] + L-Proline [cytosol] | several | - | WP_015804956.1 and WP_015804957.1 and WP_015804959.1 and WP_084799286.1 | -
Putrescine transport via ABC system | ATP [cytosol] + H2O [cytosol] + Putrescine [extracellular space] → ADP [cytosol] + H+ [cytosol] + Phosphate [cytosol] + Putrescine [cytosol] | several | 3.6.3.31 | WP_015804589.1 and WP_015804590.1 and WP_015804591.1 and WP_015804592.1 | -
Agmatine/putrescine antiporter (periplasm) | Putrescine [cytosol] + Agmatine [periplasm] ⇌ Agmatine [cytosol] + Putrescine [periplasm] | several | - | WP_015800865.1 | -
Raffinose transport in via proton symport | H+ [extracellular space] + Raffinose [extracellular space] → H+ [cytosol] + Raffinose [cytosol] | several | - | - | -
D-ribose transport via ABC system | ATP [cytosol] + H2O [cytosol] + D-Ribose [extracellular space] → ADP [cytosol] + H+ [cytosol] + Phosphate [cytosol] + D-Ribose [cytosol] | several | 3.6.3.17 | (WP_012783431.1 and WP_012783432.1 and WP_041837352.1) or (WP_015800689.1 and WP_015800690.1 and WP_015800691.1 and WP_015800692.1) | -
Sulfate transport in via proton symport | H+ [extracellular space] + Sulfate [extracellular space] → H+ [cytosol] + Sulfate [cytosol] | several | - | WP_015801945.1 or WP_015802970.1 | -
Sulfur diffusion | Sulfur [extracellular space] ⇌ Sulfur [cytosol] | several | - | none (spontaneous) | -
Sulfoacetate transport via ABC system | ATP [cytosol] + H2O [cytosol] + Sulfoacetate [extracellular space] → ADP [cytosol] + H+ [cytosol] + Phosphate [cytosol] + Sulfoacetate [cytosol] | several | - | - | -
Tartrate/succinate antiporter | Succinate [cytosol] + L-tartrate [extracellular space] ⇌ L-tartrate [cytosol] + Succinate [extracellular space] | several | - | WP_049796820.1 | -
Taurine transport via ABC system | ATP [cytosol] + H2O [cytosol] + Taurine [extracellular space] → ADP [cytosol] + H+ [cytosol] + Phosphate [cytosol] + Taurine [cytosol] | several | 3.6.3.36 | - | -
L threonine reversible transport via proton symport | H+ [extracellular space] + L-Threonine [extracellular space] ⇌ H+ [cytosol] + L-Threonine [cytosol] | several | - | WP_012783003.1 | -
Trehalose  transport via ABC system | ATP [cytosol] + H2O [cytosol] + Trehalose [extracellular space] → ADP [cytosol] + H+ [cytosol] + Phosphate [cytosol] + Trehalose [cytosol] | several | - | WP_012783431.1 and WP_012783432.1 and WP_041837352.1 | -
L tryptophan reversible transport via proton symport | H+ [extracellular space] + L-Tryptophan [extracellular space] ⇌ H+ [cytosol] + L-Tryptophan [cytosol] | several | - | WP_015800865.1 | -
L tyrosine reversible transport via proton symport | H+ [extracellular space] + L-Tyrosine [extracellular space] ⇌ H+ [cytosol] + L-Tyrosine [cytosol] | several | - | WP_015800865.1 | -
Uracil transport in via proton symport | H+ [extracellular space] + Uracil [extracellular space] → H+ [cytosol] + Uracil [cytosol] | several | - | WP_015800935.1 or WP_015804492.1 | -
Urate permease | H+ [extracellular space] + Urate [extracellular space] ⇌ H+ [cytosol] + Urate [cytosol] | several | - | - | -
L valine reversible transport via proton symport | H+ [extracellular space] + L-Valine [extracellular space] ⇌ H+ [cytosol] + L-Valine [cytosol] | several | - | WP_015801210.1 and WP_015801211.1 | -
Xylotriose ABC transport | ATP [cytosol] + H2O [cytosol] + Xylotriose [extracellular space] → ADP [cytosol] + H+ [cytosol] + Phosphate [cytosol] + Xylotriose [cytosol] | several | - | - | -
D-xylose transport via ABC system | ATP [cytosol] + H2O [cytosol] + D-Xylose [extracellular space] → ADP [cytosol] + H+ [cytosol] + Phosphate [cytosol] + D-Xylose [cytosol] | several | - | (WP_012783431.1 and WP_012783432.1 and WP_041837352.1) or (WP_015800344.1 and WP_015800702.1 and WP_015800703.1) | -
Oligo-xylan ABC transport | ATP [cytosol] + H2O [cytosol] + Xylan (4 backbone units, 1 glcur side chain) [extracellular space] → ADP [cytosol] + H+ [cytosol] + Phosphate [cytosol] + Xylan (4 backbone units, 1 glcur side chain) [cytosol] | several | - | - | -
Xylobiose ABC transport | ATP [cytosol] + H2O [cytosol] + Xylobiose [extracellular space] → ADP [cytosol] + H+ [cytosol] + Phosphate [cytosol] + Xylobiose [cytosol] | several | - | - | -
D-xylose transport in via proton symport | H+ [extracellular space] + D-Xylose [extracellular space] → H+ [cytosol] + D-Xylose [cytosol] | several | - | WP_015802167.1 | -
Cadminum transport out via antiport | Cadmium [cytosol] + H+ [extracellular space] + Potassium [extracellular space] → H+ [cytosol] + Potassium [cytosol] + Cadmium [extracellular space] | several | - | WP_041838517.1 | -
NAKtr | Potassium [cytosol] + Sodium [extracellular space] → Sodium [cytosol] + Potassium [extracellular space] | several | - | WP_015800450.1 | -
Potassium ABC transporter | ATP [cytosol] + H2O [cytosol] + Potassium [extracellular space] → ADP [cytosol] + H+ [cytosol] + Potassium [cytosol] + Phosphate [cytosol] | several | 3.6.3.12 | WP_015802027.1 and WP_015802028.1 and WP_041837872.1 | -
Zinc transport out via antiport | Zinc [cytosol] + H+ [extracellular space] + Potassium [extracellular space] → H+ [cytosol] + Potassium [cytosol] + Zinc [extracellular space] | several | - | WP_041838517.1 | -
Cobalt transport via ABC system | ATP [cytosol] + H2O [cytosol] + Co2+ [extracellular space] → ADP [cytosol] + Co2+ [cytosol] + H+ [cytosol] + Phosphate [cytosol] | several | - | WP_015802367.1 and WP_015802368.1 and WP_015802369.1 | -
Cobalt (Co+2) transport via diffusion (extracellular to cytoplasm) | Co2+ [cytosol] ⇌ Co2+ [extracellular space] | several | - | WP_012783439.1 | -
Copper transport via ABC system | ATP [cytosol] + H2O [cytosol] + Cu2+ [extracellular space] → ADP [cytosol] + Cu2+ [cytosol] + H+ [cytosol] + Phosphate [cytosol] | several | 3.6.3.4 | WP_015805471.1 | -
Copper export via ATPase | ATP [cytosol] + Cu2+ [cytosol] + H2O [cytosol] → ADP [cytosol] + H+ [cytosol] + Phosphate [cytosol] + Cu2+ [extracellular space] | several | 3.6.3.4 | WP_012782678.1 or WP_015805471.1 or WP_041838620.1 | -

Genes: WP_012783489.1, WP_015800865.1, WP_015800764.1, WP_015800623.1, WP_015801235.1, WP_015801730.1, WP_015802167.1, WP_015802505.1, WP_015801900.1, WP_041838517.1, WP_015800516.1, WP_015800517.1, WP_015800518.1, WP_015804875.1, WP_015804956.1, WP_015804957.1, WP_015804959.1, WP_084799286.1, WP_015802367.1, WP_015802368.1, WP_015802369.1, WP_012783439.1, WP_015805471.1, WP_012782678.1, WP_041838620.1, WP_015800910.1, WP_015802794.1, WP_041838061.1, WP_015803028.1, WP_015803029.1, WP_015803030.1, WP_012782963.1, WP_015803035.1, WP_015803774.1, WP_012783679.1, WP_012783680.1, WP_015805737.1, WP_015805078.1, WP_012783431.1, WP_012783432.1, WP_041837352.1, WP_015804185.1, WP_015800289.1, WP_015800292.1, WP_015800611.1, WP_015802290.1, WP_015805657.1, WP_015805658.1, WP_012782681.1, WP_015801650.1, WP_015802981.1, WP_015803330.1, WP_012782983.1, WP_015800683.1, WP_015801728.1, WP_015801729.1, WP_015805094.1, WP_012783498.1, WP_012783152.1, WP_049796820.1, WP_015801210.1, WP_015801211.1, WP_015802027.1, WP_015802028.1, WP_041837872.1, WP_012783590.1, WP_012783591.1, WP_012783592.1, WP_015804561.1, WP_015804877.1, WP_012783271.1, WP_012783272.1, WP_012783273.1, WP_012783425.1, WP_084798896.1, WP_015800450.1, WP_012782893.1, WP_015800876.1, WP_015805491.1, WP_015804589.1, WP_015804590.1, WP_015804591.1, WP_015804592.1, WP_015800689.1, WP_015800690.1, WP_015800691.1, WP_015800692.1, WP_015801945.1, WP_015802970.1, WP_012783003.1, WP_015800935.1, WP_015804492.1, WP_015800344.1, WP_015800702.1, WP_015800703.1